MapMan bin: Protein homeostasis > ubiquitin-proteasome system > membrane-associated protein degradation > ER-associated protein degradation (ERAD) > HRD1 E3 ubiquitin ligase complex > substrate recruitment component EBS6/OS9
Species: Marchantia polymorpha
Database: MapMan bin assignment (MapMan store resource 538)
Identifier: 19.2.4.2.1.4
Parent bin: Protein homeostasis > ubiquitin-proteasome system > membrane-associated protein degradation > ER-associated protein degradation (ERAD) > HRD1 E3 ubiquitin ligase complex

Genes assigned to this bin (1):
- mapoly0020s0022
